Pyruvate oxidation in Streptococcus agalactiae 2603VR

Genome GCF_000007265.1 (Bacilli); 4 of 10 orthologous groups present.

- AcoB, Pyruvate/2-oxoglutarate/acetoin dehydrogenase complex, dehydrogenase (E1) component, beta subunit (COG0022; EC 1.2.4.1): SAG_RS07170 (WP_000005088.1, 332 aa)
  N(6)-[(R)-lipoyl]-L-lysyl-[protein] + pyruvate + H(+) = N(6)-[(R)-S(8)-acetyldihydrolipoyl]-L-lysyl-[protein] + CO2
- AceF, Pyruvate/2-oxoglutarate dehydrogenase complex, dihydrolipoamide acyltransferase (E2) component (COG0508; EC 2.3.1.12): SAG_RS07175 (WP_000257565.1, 462 aa), SAG_RS07180 (WP_000863368.1, 585 aa)
  N(6)-[(R)-dihydrolipoyl]-L-lysyl-[protein] + acetyl-CoA = N(6)-[(R)-S(8)-acetyldihydrolipoyl]-L-lysyl-[protein] + CoA
- AcoA, TPP-dependent pyruvate or acetoin dehydrogenase subunit alpha (COG1071; EC 1.2.4.1): SAG_RS07165 (WP_000258166.1, 322 aa)
  N(6)-[(R)-lipoyl]-L-lysyl-[protein] + pyruvate + H(+) = N(6)-[(R)-S(8)-acetyldihydrolipoyl]-L-lysyl-[protein] + CO2
- PflD, Pyruvate-formate lyase (COG1882; EC 2.3.1.54): SAG_RS04415 (WP_000166134.1, 818 aa), SAG_RS11215 (WP_000246708.1, 770 aa)
  formate + acetyl-CoA = pyruvate + CoA
Not found in this genome: PorA (COG0674), PorB (COG1013), PorG (COG1014), PorD (COG1144), AceE (COG2609), PDC1 (COG3961)
